Propanoate metabolism - Macrobrachium nipponense (oriental river prawn)
KEGG pathway mnz00640
Organism: Macrobrachium nipponense (oriental river prawn) (Eukaryotes > Animals > other Arthropods > Crustaceans)
Genes are placed on KEGG's reference pathway by orthology. The organism may not use every step.
Class: Metabolism > Carbohydrate metabolism

[Propanoyl-CoA metabolism, propanoyl-CoA => succinyl-CoA (module M00741, complete in this genome)]
1. Propanoyl-CoA => (S)-Methylmalonyl-CoA. ATP + Propanoyl-CoA + HCO3- <=> ADP + Orthophosphate + (S)-Methylmalonyl-CoA (R01859, EC 6.4.1.3). Catalysed by propionyl-CoA carboxylase alpha subunit: 135224528; propionyl-CoA carboxylase beta subunit: 135205547.
2. (S)-Methylmalonyl-CoA <=> (R)-Methylmalonyl-CoA. (R)-Methylmalonyl-CoA <=> (S)-Methylmalonyl-CoA (R02765, EC 5.1.99.1). Catalysed by methylmalonyl-CoA/ethylmalonyl-CoA epimerase: 135219458.
3. (R)-Methylmalonyl-CoA <=> Succinyl-CoA (R00833, EC 5.4.99.2). Catalysed by methylmalonyl-CoA mutase: 135221892.

[Malonate semialdehyde pathway, propanoyl-CoA => acetyl-CoA (module M00013, partly present)]
1. Propanoyl-CoA <=> Propenoyl-CoA. Electron-transferring flavoprotein + Propanoyl-CoA <=> Reduced electron-transferring flavoprotein + Propenoyl-CoA (R04432, EC 1.3.8.1). Catalysed by butyryl-CoA dehydrogenase: 135202266, 135202273. Alternatively: Propanoyl-CoA + Oxygen <=> Propenoyl-CoA + Hydrogen peroxide (R12356, EC 1.3.3.6). Catalysed by acyl-CoA oxidase: 135209180, 135209181, 135211991, 135212067, 135212213.
2. Propenoyl-CoA <=> 3-Hydroxypropionyl-CoA. 3-Hydroxypropionyl-CoA <=> Propenoyl-CoA + H2O (R03045, EC 4.2.1.17). Catalysed by enoyl-CoA hydratase: 135196886; enoyl-CoA hydratase / long-chain 3-hydroxyacyl-CoA dehydrogenase: 135200987, Mtpalpha (135200989).
3. 3-Hydroxypropionyl-CoA => 3-Hydroxypropanoate. 3-Hydroxypropanoate + CoA <=> 3-Hydroxypropionyl-CoA + H2O (R03158, EC 3.1.2.4). Catalysed by 3-hydroxyisobutyryl-CoA hydrolase: Hibch (135201536).
4. 3-Hydroxypropanoate <=> 3-Oxopropanoate. Reaction R01608. No gene is listed for this step.
5. 3-Oxopropanoate => Acetyl-CoA. 3-Oxopropanoate + CoA + NAD+ <=> Acetyl-CoA + CO2 + NADH + H+ (R00705, EC 1.2.1.18, 1.2.1.27). Catalysed by malonate-semialdehyde dehydrogenase (acetylating) / methylmalonate-semialdehyde dehydrogenase: 135216206. Alternatively: 3-Oxopropanoate + CoA + NADP+ <=> Acetyl-CoA + CO2 + NADPH + H+ (R00706, EC 1.2.1.18). Catalysed by malonate-semialdehyde dehydrogenase (acetylating) / methylmalonate-semialdehyde dehydrogenase: 135216206.

[Further reactions]
Propanoyl-CoA <=> Propionyladenylate. Propionyladenylate + CoA <=> AMP + Propanoyl-CoA (R00926, EC 6.2.1.1, 6.2.1.17). Catalysed by acetyl-CoA synthetase: AcCoAS (135209661), 135226390; propionyl-CoA synthetase: 135207554.
Propionyladenylate <=> Propanoate. ATP + Propanoate <=> Diphosphate + Propionyladenylate (R01354, EC 6.2.1.1, 6.2.1.17). Catalysed by acetyl-CoA synthetase: AcCoAS, 135226390; propionyl-CoA synthetase: 135207554.
Thiamin diphosphate + 2-Oxobutanoate => 2-(alpha-Hydroxypropyl)thiamine diphosphate. 2-Oxobutanoate + Thiamin diphosphate <=> 2-(alpha-Hydroxypropyl)thiamine diphosphate + CO2 (R10996, EC 1.2.4.4). Catalysed by 2-oxoisovalerate dehydrogenase E1 component subunit alpha: 135211861, 135211863; 2-oxoisovalerate dehydrogenase E1 component subunit beta: 135216477, 135216770.
2-(alpha-Hydroxypropyl)thiamine diphosphate + Enzyme N6-(lipoyl)lysine <=> Enzyme N6-(S-propyldihydrolipoyl)lysine + Thiamin diphosphate (R10997, EC 1.2.4.4). Catalysed by 2-oxoisovalerate dehydrogenase E1 component subunit alpha: 135211861, 135211863; 2-oxoisovalerate dehydrogenase E1 component subunit beta: 135216477, 135216770.
Enzyme N6-(dihydrolipoyl)lysine => Enzyme N6-(lipoyl)lysine. Enzyme N6-(dihydrolipoyl)lysine + NAD+ <=> Enzyme N6-(lipoyl)lysine + NADH + H+ (R07618, EC 1.8.1.4). Catalysed by dihydrolipoyl dehydrogenase: 135224739.
beta-Alanine <=> 3-Oxopropanoate. beta-Alanine + 2-Oxoglutarate <=> 3-Oxopropanoate + L-Glutamate (R00908, EC 2.6.1.19). Catalysed by 4-aminobutyrate aminotransferase / (S)-3-amino-2-methylpropionate transaminase: Gabat (135216643).
Acetyl-CoA => Malonyl-CoA. ATP + Acetyl-CoA + HCO3- <=> ADP + Orthophosphate + Malonyl-CoA (R00742, EC 6.4.1.2). Catalysed by acetyl-CoA carboxylase / biotin carboxylase 1: ACC (135207998).
Malonyl-CoA => Acetyl-CoA. Malonyl-CoA <=> Acetyl-CoA + CO2 (R00233, EC 4.1.1.9). Catalysed by malonyl-CoA decarboxylase: 135206676.
(S)-Methylmalonyl-CoA => Propanoyl-CoA. (S)-Methylmalonyl-CoA <=> Propanoyl-CoA + CO2 (R00923, EC 4.1.1.-). Catalysed by ethylmalonyl-CoA/methylmalonyl-CoA decarboxylase: 135200316.
(S)-Methylmalonate semialdehyde => Propanoyl-CoA. (S)-Methylmalonate semialdehyde + CoA + NAD+ <=> Propanoyl-CoA + CO2 + NADH + H+ (R00935, EC 1.2.1.27). Catalysed by malonate-semialdehyde dehydrogenase (acetylating) / methylmalonate-semialdehyde dehydrogenase: 135216206.
Succinate <=> Succinyl-CoA. GTP + Succinate + CoA <=> GDP + Orthophosphate + Succinyl-CoA (R00432, EC 6.2.1.4). Catalysed by succinyl-CoA synthetase alpha subunit: Scsalpha1 (135219755); succinyl-CoA synthetase beta subunit: 135201912, ScsbetaA (135196410).
2-Hydroxybutanoic acid <=> 2-Oxobutanoate. 2-Hydroxybutanoic acid + NAD+ <=> 2-Oxobutanoate + NADH + H+ (R01000, EC 1.1.1.27). Catalysed by L-lactate dehydrogenase: 135208579.

[Modules complete in this genome]
Propanoyl-CoA metabolism, propanoyl-CoA => succinyl-CoA (M00741)
